Siroheme biosynthesis in Bradyrhizobium centrolobii

Class: Porphyrin-containing compound metabolism. Proteins placed by automatic annotation (unreviewed entries).

Sub-pathway: sirohydrochlorin from precorrin-2
Step 1 of 1: precorrin-2 dehydrogenase (EC 1.3.1.76). Genes: AYJ54_06885 (A0A176YWX1)
  precorrin-2 + NAD(+) = sirohydrochlorin + NADH + 2 H(+) [RHEA:15613]

Not placed at a step:
Other members. Genes: AYJ54_10060 (A0A176YSE8)
